# Lipopolysaccharide biosynthesis - Leptotrichia trevisanii
KEGG pathway lte00540
Organism: Leptotrichia trevisanii (Prokaryotes > Bacteria > Fusobacteriota > Leptotrichia)
Projected from a reference pathway through KEGG orthologs, so not all of it need apply to this organism.
Only part of this genome's gene assignments is listed here.
Class: Metabolism > Glycan biosynthesis and metabolism

## KDO2-lipid A biosynthesis, Raetz pathway, LpxL-LpxM type (module M00060, partly present)
1. UDP-N-acetyl-alpha-D-glucosamine => UDP-3-O-(3-hydroxytetradecanoyl)-N-acetylglucosamine. (3R)-3-Hydroxytetradecanoyl-[acyl-carrier protein] + UDP-N-acetyl-alpha-D-glucosamine <=> Acyl-carrier protein + UDP-3-O-(3-hydroxytetradecanoyl)-N-acetylglucosamine (R04567, EC 2.3.1.129). Catalysed by UDP-N-acetylglucosamine acyltransferase: JMUB4039_1279.
2. UDP-3-O-(3-hydroxytetradecanoyl)-N-acetylglucosamine => UDP-3-O-(3-hydroxytetradecanoyl)-D-glucosamine. UDP-3-O-(3-hydroxytetradecanoyl)-N-acetylglucosamine + H2O <=> UDP-3-O-(3-hydroxytetradecanoyl)-D-glucosamine + Acetate (R04587, EC 3.5.1.108). Catalysed by UDP-3-O-[3-hydroxymyristoyl] N-acetylglucosamine deacetylase: lpxC (JMUB4039_1277).
3. UDP-3-O-(3-hydroxytetradecanoyl)-D-glucosamine => UDP-2,3-bis(3-hydroxytetradecanoyl)glucosamine. UDP-3-O-(3-hydroxytetradecanoyl)-D-glucosamine + (3R)-3-Hydroxytetradecanoyl-[acyl-carrier protein] <=> UDP-2,3-bis(3-hydroxytetradecanoyl)glucosamine + Acyl-carrier protein (R04550, EC 2.3.1.191). Catalysed by UDP-3-O-[3-hydroxymyristoyl] glucosamine N-acyltransferase: JMUB4039_0617.
4. UDP-2,3-bis(3-hydroxytetradecanoyl)glucosamine => Lipid X. UDP-2,3-bis(3-hydroxytetradecanoyl)glucosamine + H2O <=> UMP + Lipid X (R04549, EC 3.6.1.54). Catalysed by UDP-2,3-diacylglucosamine hydrolase: JMUB4039_1280.
5. UDP-2,3-bis(3-hydroxytetradecanoyl)glucosamine + Lipid X => Lipid A disaccharide. UDP-2,3-bis(3-hydroxytetradecanoyl)glucosamine + Lipid X <=> UDP + Lipid A disaccharide (R04606, EC 2.4.1.182). Catalysed by lipid-A-disaccharide synthase: JMUB4039_1281.
6. Lipid A disaccharide => 2,3,2'3'-Tetrakis(3-hydroxytetradecanoyl)-D-glucosaminyl-1,6-beta-D-glucosamine 1,4'-bisphosphate. ATP + Lipid A disaccharide <=> ADP + 2,3,2'3'-Tetrakis(3-hydroxytetradecanoyl)-D-glucosaminyl-1,6-beta-D-glucosamine 1,4'-bisphosphate (R04657, EC 2.7.1.130). Catalysed by tetraacyldisaccharide 4'-kinase: JMUB4039_0189.
7. 2,3,2'3'-Tetrakis(3-hydroxytetradecanoyl)-D-glucosaminyl-1,6-beta-D-glucosamine 1,4'-bisphosphate => 3-Deoxy-D-manno-octulosonyl-lipid IV(A). 2,3,2'3'-Tetrakis(3-hydroxytetradecanoyl)-D-glucosaminyl-1,6-beta-D-glucosamine 1,4'-bisphosphate + CMP-3-deoxy-D-manno-octulosonate <=> 3-Deoxy-D-manno-octulosonyl-lipid IV(A) + CMP (R04658, EC 2.4.99.12). Catalysed by 3-deoxy-D-manno-octulosonic-acid transferase: JMUB4039_1648.
8. 3-Deoxy-D-manno-octulosonyl-lipid IV(A) => KDO2-lipid IVA. 3-Deoxy-D-manno-octulosonyl-lipid IV(A) + CMP-3-deoxy-D-manno-octulosonate <=> KDO2-lipid IVA + CMP (R05074, EC 2.4.99.13). Catalysed by 3-deoxy-D-manno-octulosonic-acid transferase: JMUB4039_1648.
9. KDO2-lipid IVA => Lauroyl-KDO2-lipid IV(A). Dodecanoyl-[acyl-carrier protein] + KDO2-lipid IVA <=> Lauroyl-KDO2-lipid IV(A) + Acyl-carrier protein (R05146, EC 2.3.1.241). Catalysed by Kdo2-lipid IVA lauroyltransferase/acyltransferase: JMUB4039_0084, JMUB4039_1655.
10. Lauroyl-KDO2-lipid IV(A) => KDO2-lipid A. Reaction R05075.

## Further reactions
  Octadecanoyl-[acyl-carrier protein] + H. pylori KDO2-lipid IVA <=> Stearoyl-KDO2-lipid IVA + Acyl-carrier protein (R12193, EC 2.3.1.-). Catalysed by Kdo2-lipid IVA lauroyltransferase/acyltransferase: JMUB4039_0084, JMUB4039_1655.
  3-Deoxy-D-manno-octulosonyl-lipid IV(A) + CMP-3-deoxy-D-manno-octulosonate <=> Di[3-deoxy-D-manno-octulosonyl]-lipid IV(A) + CMP (R06285, EC 2.4.99.13). Catalysed by 3-deoxy-D-manno-octulosonic-acid transferase: JMUB4039_1648.

## Other genes on the map
  JMUB4039_0035: ADP-heptose, LPS heptosyltransferase [K02843; EC 2.4.99.24]
